# Sulfur relay system - Achromobacter pestifer
KEGG pathway apes04122
Organism: Achromobacter pestifer (Prokaryotes > Bacteria > Betaproteobacteria > Achromobacter)
Derived from the reference map by orthology, which does not show that the pathway is active here.
Class: Genetic Information Processing > Folding, sorting and degradation

Ubiquitin and ubiquitin-like proteins (Ubls) are signalling messengers that control many cellular functions, such as cell proliferation, apoptosis, and DNA repair. It is suggested that Ub-protein modification evolved from prokaryotic sulfurtransfer systems. Molybdenum cofactor (Moco) and thiamin are sulfur-containing cofactors whose biosynthesis includes a key sulfur transfer step that uses unique sulfur carrier proteins, MoaD and ThiS. Ubiquitin, MoaD, and ThiS are all structurally related proteins whose C-termini are activated through adenylation by homologous E1-like enzymes. s2T biosynthesis may share similar chemistry with Moco and thiamin synthesis. In Saccharomyces cerevisiae, Urm1 and Uba4 function as part of a ubl protein conjugation system, though they have sequence homology to bacterial sulfur-transfer enzymes and the ability to function in sulfur transfer.

## Interactions and regulation (reference wiring, genes placed by orthology)
FOC84_25770 [iscS] activates FOC84_03500 [TST].
FOC84_25770 [iscS] activates FOC84_02105 [tusA].
FOC84_20125 [moaD] binds moeB.
FOC84_20125 [moaD] activates FOC84_20120 [MOCS2B].
FOC84_25770 [iscS] activates moeB.

## Genes
FOC84_25770: IscS subfamily cysteine desulfurase [K04487; EC 2.8.1.7]
FOC84_03500: sulfurtransferase [K01011; EC 2.8.1.1, 2.8.1.2]
FOC84_02105: sulfurtransferase TusA family protein [K04085; EC 2.8.1.-]
mnmA (FOC84_02970): tRNA 2-thiouridine(34) synthase MnmA [K00566; EC 2.8.1.13]
FOC84_20120: molybdenum cofactor biosynthesis protein MoaE [K03635; EC 2.8.1.12]
moaA (FOC84_20100): GTP 3',8-cyclase MoaA [K03639; EC 4.1.99.22]
moaA (FOC84_30900): GTP 3',8-cyclase MoaA [K03639; EC 4.1.99.22]
FOC84_20125: MoaD/ThiS family protein [K03636]
moeB (FOC84_14825): molybdopterin-synthase adenylyltransferase MoeB [K21029; EC 2.7.7.80]
moaC (FOC84_20130): cyclic pyranopterin monophosphate synthase MoaC [K03637; EC 4.6.1.17]
mog (FOC84_20500): molybdopterin adenylyltransferase [K03831; EC 2.7.7.75]
moaB (FOC84_20115): molybdenum cofactor biosynthesis protein [K03638; EC 2.7.7.75]
thiS (FOC84_16385): sulfur carrier protein ThiS [K03154]
